Gluconeogenesis in Alienimonas californiensis

Class: Carbohydrate biosynthesis. Proteins placed by automatic annotation (unreviewed entries).

Member: phosphoenolpyruvate carboxykinase (GTP) (EC 4.1.1.32). Genes: pckG (CA12_16520, A0A517P869)
  oxaloacetate + GTP = phosphoenolpyruvate + GDP + CO2 [RHEA:10388]
Member: glucose-6-phosphate isomerase (EC 5.3.1.9). Genes: pgi (CA12_32240, A0A517PCL9)
  alpha-D-glucose 6-phosphate = beta-D-fructose 6-phosphate [RHEA:11816]
Member: triose-phosphate isomerase (EC 5.3.1.1). Genes: tpiA (CA12_39850, A0A517PEQ2)
  D-glyceraldehyde 3-phosphate = dihydroxyacetone phosphate [RHEA:18585]
Member: pyruvate carboxylase (EC 6.4.1.1). Genes: cfiB (CA12_30660, A0A517PC75)
  hydrogencarbonate + pyruvate + ATP = oxaloacetate + ADP + phosphate + H(+) [RHEA:20844]
